One subsystem of Metarhizium_robertsii_ARSEF_23_GCF_000187425.2-O--146.28500620205529 (zoey-rw/soil_microbe_GEMs), a genome-scale metabolic model of Metarhizium robertsii ARSEF 23: 4 reactions and 2 genes.
The model file names no subsystems; reactions are grouped by the subsystem or pathway that their identifiers have in BiGG, VMH, KEGG or MetaCyc, so a group may be only a fragment of its pathway.

reaction | equation | compartment | EC | gene rule | PMID
ammonia:NADP+ oxidoreductase (1.7.1.4) | 3 NADPH(4-) + nitrite + 5 H+ → 2 water + 3 NADP(3-) + ammonium | cytosol | 1.7.1.4 | XP_007818403.2 | -
carbonate hydro-lyase (carbon-dioxide-forming) (4.2.1.1) | carbon dioxide + water ⇌ H+ + hydrogencarbonate | cytosol | 4.2.1.1 | XP_007821744.1 | -
carbonate hydro-lyase (carbon-dioxide-forming) (4.2.1.1) | carbon dioxide + water ⇌ H+ + hydrogencarbonate | mitochondrion | 4.2.1.1 | XP_007821744.1 | -
carbonate hydro-lyase (carbon-dioxide-forming) (4.2.1.1) | carbon dioxide + water ⇌ H+ + hydrogencarbonate | nucleus | 4.2.1.1 | XP_007821744.1 | -

Subsystem: Nitrogen metabolism